Organism: Clostridium combesii. Proteins placed by automatic annotation (unreviewed entries).

Sub-pathway: IMP from hypoxanthine
Step 1 of 1: hypoxanthine phosphoribosyltransferase (EC 2.4.2.8). Genes: hpt (CS538_13780, A0A2G7HE68), hpt (CS538_04535, A0A2G7HJ25)
  GMP + diphosphate = guanine + 5-phospho-alpha-D-ribose 1-diphosphate [RHEA:25424]
  IMP + diphosphate = hypoxanthine + 5-phospho-alpha-D-ribose 1-diphosphate [RHEA:17973]

Pathway: IMP biosynthesis via salvage pathway (purine metabolism) in Clostridium combesii.
